RNA biosynthesis > RNA polymerase II-dependent transcription > transcription initiation > TFIIh basal transcription factor complex > CAK kinase module
Olea europaea, MapMan bin assignment (PLAZA 5.0)

Identifier: 15.3.3.5.2
Parent bin: RNA biosynthesis > RNA polymerase II-dependent transcription > transcription initiation > TFIIh basal transcription factor complex
Child terms with annotated genes: RNA biosynthesis > RNA polymerase II-dependent transcription > transcription initiation > TFIIh basal transcription factor complex > CAK kinase module > cyclin component (1); RNA biosynthesis > RNA polymerase II-dependent transcription > transcription initiation > TFIIh basal transcription factor complex > CAK kinase module > cyclin-dependent kinase component (2); RNA biosynthesis > RNA polymerase II-dependent transcription > transcription initiation > TFIIh basal transcription factor complex > CAK kinase module > scaffolding component TFB3 (2)

RNA biosynthesis > RNA polymerase II-dependent transcription > transcription initiation > TFIIh basal transcription factor complex > CAK kinase module > cyclin component (1):
- Oeu012104.3

RNA biosynthesis > RNA polymerase II-dependent transcription > transcription initiation > TFIIh basal transcription factor complex > CAK kinase module > cyclin-dependent kinase component (2):
Oeu031798.1, Oeu061231.1

RNA biosynthesis > RNA polymerase II-dependent transcription > transcription initiation > TFIIh basal transcription factor complex > CAK kinase module > scaffolding component TFB3 (2):
Oeu064081.1, Oeu026957.1
